Organism: Aquilegia oxysepala
Source: MapMan bin assignment (PLAZA 5.0)

Genes assigned to this bin (1):
- Aqoxy3G04229

MapMan bin: Photosynthesis > photophosphorylation > chlororespiration > NADH dehydrogenase-like (NDH) complex > assembly and maintenance > assembly factor (PQL3)
Identifier: 1.1.8.1.6.11
Parent bin: Photosynthesis > photophosphorylation > chlororespiration > NADH dehydrogenase-like (NDH) complex > assembly and maintenance
